Proline biosynthesis in Phenylobacterium zucineum HLK1

Genome GCF_000017265.1 (Alphaproteobacteria); 3 of 4 orthologous groups present.

- ProB, Glutamate 5-kinase (COG0263; EC 2.7.2.11): PHZ_RS01400 (WP_041373783.1, 378 aa)
- ProA, Gamma-glutamyl phosphate reductase (COG0014; EC 1.2.1.41): PHZ_RS01395 (WP_012520814.1, 519 aa)
- ProC, Pyrroline-5-carboxylate reductase (COG0345; EC 1.5.1.2): PHZ_RS15830 (WP_041374315.1, 265 aa)
Not found in this genome: OCDMu (COG2423)
